Endometrial cancer - Molossus molossus (Pallas's mastiff bat)
KEGG pathway mmf05213
Organism: Molossus molossus (Pallas's mastiff bat) (Eukaryotes > Animals > Mammals > Chiroptera)
Genes are placed on KEGG's reference pathway by orthology. The organism may not use every step.
Class: Human Diseases > Cancer: specific types

Endometrial cancer (EC) is the most common gynaecological malignancy and the fourth most common malignancy in women in the developed world after breast, colorectal and lung cancer. Two types of endometrial carcinoma are distinguished with respect to biology and clinical course. Type-I carcinoma is related to hyperestrogenism by association with endometrial hyperplasia, frequent expression of estrogen and progesterone receptors and younger age, whereas type-II carcinoma is unrelated to estrogen, associated with atrophic endometrium, frequent lack of estrogen and progesterone receptors and older age. The morphologic differences in these cancers are mirrored in their molecular genetic profile with type I showing defects in DNA-mismatch repair and mutations in PTEN, K-ras, and beta-catenin, and type II showing aneuploidy, p53 mutations, and her2/neu amplification.

Interactions and regulation (reference wiring, genes placed by orthology)
* Key: -> activation, -| inhibition, => induced expression, =| repressed expression, --- binding, -+- dissociation, ..> indirect effect, -/- lost interaction, ... state change.
* PTEN -/- Phosphatidylinositol-3,4,5-trisphosphate
* EGF -> EGFR
* EGFR -> PIK3CA group (PIK3CA, PIK3CD, PIK3CB, PIK3R2, PIK3R1, 118626685 [PIK3R1_2_3]); GRB2
* GRB2 -> SOS2/SOS1
* SOS2/SOS1 -> HRAS/KRAS/NRAS
* HRAS/KRAS/NRAS -> BRAF/RAF1/ARAF
* BRAF/RAF1/ARAF -> MAP2K1/MAP2K2 (phosphorylation)
* MAP2K1/MAP2K2 -> MAPK1/MAPK3 (phosphorylation)
* MAPK1/MAPK3 -> ELK1 (phosphorylation)
* PIK3CA group is linked to PDPK1 and ILK via Phosphatidylinositol-3,4,5-trisphosphate
* ILK -> AKT1 group (AKT1, AKT2, AKT3, 118619617 [AKT]) (phosphorylation)
* AKT1 group -| CASP9; BAD; FOXO3 (phosphorylation)
* PDPK1 -> AKT1 group (phosphorylation)
* KRAS -> BRAF/RAF1/ARAF
* the complex of AXIN1/AXIN2 + GSK3B + APC2/APC -/- CTNNB1
* CTNNB1 -> TCF7 group (TCF7, TCF7L1, TCF7L2, LEF1)
* TCF7 group => MYC; CCND1
* TP53 -/- CDKN1A; GADD45B/GADD45A/GADD45G; BAX; BAK1; DDB2; POLK

Genes
* CTNNA1 (118615159): catenin alpha-1 [K05691]
* MAP2K2 (118615385): dual specificity mitogen-activated protein kinase kinase 2 [K04369; EC 2.7.12.2]
* GADD45B (118615490): growth arrest and DNA damage-inducible protein GADD45 beta [K04402]
* APC2 (118616287): adenomatous polyposis coli protein 2 isoform X1 [K02085]
* PIK3R2 (118616460): phosphatidylinositol 3-kinase regulatory subunit beta [K02649]
* SOS2 (118616724): son of sevenless homolog 2 isoform X1 [K03099]
* ILK (118616774): integrin-linked protein kinase isoform X1 [K06272; EC 2.7.11.1]
* PIK3CA (118617106): phosphatidylinositol 4,5-bisphosphate 3-kinase catalytic subunit alpha isoform isoform X1 [K00922; EC 2.7.1.153]
* GSK3B (118617870): glycogen synthase kinase-3 beta isoform X1 [K03083; EC 2.7.11.26]
* BRAF (118619570): serine/threonine-protein kinase B-raf isoform X1 [K04365; EC 2.7.11.1]
* 118619617: LOW QUALITY PROTEIN: RAC-alpha serine/threonine-protein kinase-like [K04456; EC 2.7.11.1]
* EGFR (118620077): epidermal growth factor receptor [K04361; EC 2.7.10.1]
* CDKN1A (118621843): cyclin-dependent kinase inhibitor 1 [K06625]
* BAK1 (118621850): bcl-2 homologous antagonist/killer [K14021]
* FOXO3 (118621858): forkhead box protein O3 [K09408]
* KRAS (118624619): GTPase KRas isoform X1 [K07827]
* CASP9 (118626427): caspase-9 isoform X1 [K04399; EC 3.4.22.62]
* 118626685: phosphatidylinositol 3-kinase regulatory subunit gamma isoform X1 [K02649]
* PIK3CD (118626944): phosphatidylinositol 4,5-bisphosphate 3-kinase catalytic subunit delta isoform isoform X1 [K00922; EC 2.7.1.153]
* GADD45A (118627118): growth arrest and DNA damage-inducible protein GADD45 alpha [K04402]
* DDB2 (118627554): DNA damage-binding protein 2 [K10140]
* BAD (118627989): bcl2-associated agonist of cell death [K02158]
* CCND1 (118628257): G1/S-specific cyclin-D1 [K04503]
* MAP2K1 (118628434): dual specificity mitogen-activated protein kinase kinase 1 [K04368; EC 2.7.12.2]
* AKT1 (118630299): RAC-alpha serine/threonine-protein kinase [K04456; EC 2.7.11.1]
* 118630561: catenin alpha-2-like [K05691]
* TCF7L1 (118630569): transcription factor 7-like 1 [K04490]
* CTNNA2 (118630851): catenin alpha-2 [K05691]
* SOS1 (118630966): son of sevenless homolog 1 isoform X1 [K03099]
* MYC (118631560): myc proto-oncogene protein [K04377]
* TCF7L2 (118632022): transcription factor 7-like 2 isoform X1 [K04491]
* CTNNA3 (118632133): catenin alpha-3 [K05691]
* PTEN (118632142): phosphatidylinositol 3,4,5-trisphosphate 3-phosphatase and dual-specificity protein phosphatase PTEN isoform X1 [K01110; EC 3.1.3.16, 3.1.3.48, 3.1.3.67]
* CTNNB1 (118632900): catenin beta-1 [K02105]
* PIK3CB (118632927): phosphatidylinositol 4,5-bisphosphate 3-kinase catalytic subunit beta isoform isoform X1 [K00922; EC 2.7.1.153]
* MLH1 (118633081): DNA mismatch repair protein Mlh1 isoform X1 [K08734]
* RAF1 (118633343): RAF proto-oncogene serine/threonine-protein kinase isoform X1 [K04366; EC 2.7.11.1]
* GRB2 (118633806): growth factor receptor-bound protein 2 [K04364]
* ERBB2 (118633888): receptor tyrosine-protein kinase erbB-2 [K05083; EC 2.7.10.1]
* EGF (118634494): pro-epidermal growth factor isoform X1 [K04357]
* TP53 (118634552): cellular tumor antigen p53 isoform X1 [K04451]
* AXIN2 (118634920): axin-2 [K04385]
* ARAF (118635666): serine/threonine-protein kinase A-Raf isoform X1 [K08845; EC 2.7.11.1]
* ELK1 (118636653): LOW QUALITY PROTEIN: ETS domain-containing protein Elk-1 [K04375]
* LEF1 (118637343): lymphoid enhancer-binding factor 1 isoform X1 [K04492]
* NRAS (118637822): GTPase NRas [K07828]
* AKT2 (118638405): RAC-beta serine/threonine-protein kinase isoform X1 [K04456; EC 2.7.11.1]
* BAX (118638701): apoptosis regulator BAX [K02159]
* CDH1 (118639271): cadherin-1 [K05689]
* MAPK1 (118640210): mitogen-activated protein kinase 1 [K04371; EC 2.7.11.24]
* AKT3 (118640620): RAC-gamma serine/threonine-protein kinase isoform X1 [K04456; EC 2.7.11.1]
* APC (118641379): adenomatous polyposis coli protein isoform X1 [K02085]
* AXIN1 (118641544): axin-1 isoform X1 [K02157]
* MAPK3 (118642307): mitogen-activated protein kinase 3 isoform X1 [K04371; EC 2.7.11.24]
* POLK (118642579): DNA polymerase kappa isoform X1 [K03511; EC 2.7.7.7]
* PDPK1 (118642806): 3-phosphoinositide-dependent protein kinase 1 isoform X1 [K06276; EC 2.7.11.1]
* PIK3R1 (118642883): phosphatidylinositol 3-kinase regulatory subunit alpha isoform X1 [K02649]
* HRAS (118643162): GTPase HRas isoform X1 [K02833]
* GADD45G (118643440): growth arrest and DNA damage-inducible protein GADD45 gamma [K04402]
* TCF7 (118643629): transcription factor 7 isoform X1 [K02620]

Compounds on the reference map, across all species
Phosphatidylinositol-3,4,5-trisphosphate

Diseases
* Endometrial cancer (H00026)

Related pathways
* MAPK signaling pathway; ErbB signaling pathway; Cytokine-cytokine receptor interaction; Cell cycle; p53 signaling pathway; PI3K-Akt signaling pathway; Wnt signaling pathway; Adherens junction
